Organism: Musa acuminata
Source: MapMan bin assignment (PLAZA 5.0)

Genes assigned to this bin (4):
Ma10_g26930 Ma06_g06810 Ma09_g29180 Ma06_g11560

MapMan bin: Coenzyme metabolism > tetrapyrrol biosynthesis > heme biosynthesis and modification > heme oxygenase
Identifier: 7.12.5.2
Parent bin: Coenzyme metabolism > tetrapyrrol biosynthesis > heme biosynthesis and modification
